A KEGG organism pathway
Organism: Usitatibacter rugosus (Prokaryotes > Bacteria > Betaproteobacteria > Usitatibacter)
Genes are placed on KEGG's reference pathway by orthology. The organism may not use every step.

Reactions
  (5S,6S)-6-Amino-5-hydroxycyclohexa-1,3-diene-1-carboxylate <=> (1R,6S)-6-Amino-5-oxocyclohex-2-ene-1-carboxylate (R09707, EC 5.3.3.17). Catalysed by trans-2,3-dihydro-3-hydroxyanthranilate isomerase: phzF (DSM104443_04201).
  Chorismate => Anthranilate. Chorismate + L-Glutamine <=> Anthranilate + Pyruvate + L-Glutamate (R00986, EC 4.1.3.27). Catalysed by anthranilate synthase component I: trpE (DSM104443_00415); anthranilate synthase component II: trpG (DSM104443_00416).

The pathway described above: Phenazine biosynthesis - Usitatibacter rugosus
KEGG pathway uru00405
Class: Metabolism > Biosynthesis of other secondary metabolites
